One subsystem of Path2Models BMID000000140306, a genome-scale metabolic model of Paenibacillus terrae (strain HPL-003): 17 reactions and 24 genes.
The model assigns no subsystems; reactions are grouped by the KEGG pathway of their KEGG reaction, so a group may be only a fragment of its pathway. Arrows are two-way because the pipeline did not curate directions.

1. isocitrate hydro-lyase (cis-aconitate-forming), EC 4.2.1.3
   H2O + cis-aconitate(3-) <-> isocitrate(3-)  (intracellular)
   Genes: HPL003_11540

2. citrate hydro-lyase (cis-aconitate-forming), EC 4.2.1.3, 4.2.1.4
   H2O + cis-aconitate(3-) <-> citrate  (intracellular)
   Genes: HPL003_11540

3. acetyl-CoA:oxaloacetate C-acetyltransferase (thioester-hydrolysing), EC 2.3.3.1, 2.3.3.3, 4.1.3.7
   H2O + acetyl-CoA(4-) + oxaloacetate <-> H(+) + CoA + citrate  (intracellular)
   Genes: HPL003_16225 or HPL003_27830 or HPL003_27835 or HPL003_27840

4. Acetyl-CoA:acetyl-CoA C-acetyltransferase, EC 2.3.1.16, 2.3.1.9
   CoA + acetoacetyl-CoA(4-) <-> 2 acetyl-CoA(4-)  (intracellular)
   Genes: HPL003_14120

5. L-Glutamate:ammonia ligase (ADP-forming), EC 6.3.1.2
   H(+) + L-glutamine zwitterion + ADP + phosphate <-> NH4(+) + ATP + L-glutamate  (intracellular)
   Genes: HPL003_15735 or HPL003_20055 or HPL003_20815

6. L-glutamate:ferredoxin oxidoreductase (transaminating), EC 1.4.7.1
   2 H(+) + 2 reduced ferredoxin + 2-oxoglutarate + L-glutamine zwitterion <-> 2 oxidized ferredoxin + 2 L-glutamate  (intracellular)
   Genes: HPL003_13840

7. glycine synthase, EC 1.4.4.2, 1.8.1.4, 2.1.2.10
   glycine + (6S)-5,6,7,8-tetrahydrofolate + NAD(+) <-> NADH(2-) + CO(2) + NH4(+) + (6R)-5,10-methylenetetrahydrofolate  (intracellular)
   Genes: HPL003_27545 or HPL003_27550

8. Oxalate carboxy-lyase, EC 4.1.1.2
   H(+) + oxalate(2-) <-> CO(2) + formate  (intracellular)
   Genes: HPL003_20920

9. Formate:NAD+ oxidoreductase, EC 1.2.1.2
   formate + NAD(+) <-> NADH(2-) + CO(2)  (intracellular)
   Genes: HPL003_23040 or HPL003_25990

10. (S)-malate:NAD+ oxidoreductase, EC 1.1.1.299, 1.1.1.37, 1.1.1.38
   H(+) + NADH(2-) + oxaloacetate <-> NAD(+) + (S)-malate  (intracellular)
   Genes: HPL003_16235

11. 10-Formyltetrahydrofolate amidohydrolase, EC 3.5.1.10
   H2O + 10-formyltetrahydrofolate(2-) <-> H(+) + formate + (6S)-5,6,7,8-tetrahydrofolate  (intracellular)
   Genes: HPL003_14740

12. 5,10-Methylenetetrahydrofolate:glycine hydroxymethyltransferase, EC 2.1.2.1
   (6R)-5,10-methylenetetrahydrofolate + H2O + glycine <-> L-serine + (6S)-5,6,7,8-tetrahydrofolate  (intracellular)
   Genes: HPL003_04815 or HPL003_27550

13. L-Serine:glyoxylate aminotransferase, EC 2.6.1.45
   L-serine + glyoxylate <-> glycine + 3-hydroxypyruvate  (intracellular)
   Genes: HPL003_04815

14. ATP:(R)-glycerate 3-phosphotransferase, EC 2.7.1.31
   H(+) + 3-phospho-D-glycerate + ADP <-> D-glycerate + ATP  (intracellular)
   Genes: HPL003_06910

15. 4-hydroxy-2-oxoglutarate glyoxylate-lyase (pyruvate-forming), EC 4.1.1.3, 4.1.2.14, 4.1.3.16
   pyruvate + glyoxylate <-> 4-hydroxy-2-oxoglutarate(2-)  (intracellular)
   Genes: HPL003_05660 or HPL003_08795

16. 2-Phosphoglycolate phosphohydrolase, EC 3.1.3.18
   H2O + 2-phosphonatoglycolate(3-) <-> glycolate + phosphate  (intracellular)
   Genes: HPL003_08605 or HPL003_27630

17. hydrogen-peroxide:hydrogen-peroxide oxidoreductase, EC 1.11.1.21, 1.11.1.6
   2 H2O + dioxygen <-> 2 hydrogen peroxide  (intracellular)
   Genes: HPL003_20855

Genes: HPL003_11540, HPL003_16225, HPL003_27830, HPL003_27835, HPL003_27840, HPL003_16235, HPL003_14120, HPL003_15735, HPL003_20055, HPL003_20815, HPL003_06910, HPL003_04815, HPL003_27550, HPL003_05660, HPL003_08795, HPL003_14740, HPL003_20920, HPL003_23040, HPL003_25990, HPL003_08605, HPL003_27630, HPL003_27545, HPL003_20855, HPL003_13840

Subsystem: Glyoxylate and dicarboxylate metabolism